Gut microbiome atlas model msp_1647: Riboflavin metabolism
Organism: unclassified Erysipelatoclostridium (metagenomic species pangenome msp_1647)
3 reactions.
The model file names no subsystems; reactions are grouped by the subsystem or pathway that their identifiers have in BiGG, VMH, KEGG or MetaCyc, so a group may be only a fragment of its pathway.

1. ATP:riboflavin 5'-phosphotransferase, EC 2.7.1.26
   ATP + Riboflavin → ADP + FMN  (cytosol)

2. ATP:FMN adenylyltransferase, EC 2.7.7.2
   ATP + FMN → PPi + FAD  (cytosol)

3. pyrimidine phosphatase, EC 3.1.3.-
   H2O + 5-Amino-6--5-phosphoribitylaminouracil → Phosphate + H+ + 4--1-D-Ribitylamino-5-aminouracil  (cytosol)